A KEGG organism pathway
Organism: Brucepastera parasyntrophica (Prokaryotes > Bacteria > Spirochaetota > Brucepastera)
Derived from the reference map by orthology, which does not show that the pathway is active here.

[Reactions]
* L-Tyrosine => L-Tyrosyl-tRNA(Tyr). ATP + L-Tyrosine + tRNA(Tyr) <=> AMP + Diphosphate + L-Tyrosyl-tRNA(Tyr) (R02918, EC 6.1.1.1). Catalysed by tyrosyl-tRNA synthetase: tyrS (K7I13_13405).
* L-Alanine => L-Alanyl-tRNA. ATP + L-Alanine + tRNA(Ala) <=> AMP + Diphosphate + L-Alanyl-tRNA (R03038, EC 6.1.1.7). Catalysed by alanyl-tRNA synthetase: K7I13_04735.
* L-Arginine => L-Arginyl-tRNA(Arg). ATP + L-Arginine + tRNA(Arg) <=> AMP + Diphosphate + L-Arginyl-tRNA(Arg) (R03646, EC 6.1.1.19). Catalysed by arginyl-tRNA synthetase: argS (K7I13_04090).
* L-Asparagine => L-Asparaginyl-tRNA(Asn). ATP + L-Asparagine + tRNA(Asn) <=> AMP + Diphosphate + L-Asparaginyl-tRNA(Asn) (R03648, EC 6.1.1.22). Catalysed by asparaginyl-tRNA synthetase: asnS (K7I13_13235).
* L-Asparaginyl-tRNA(Asn) => L-Aspartyl-tRNA(Asn). L-Asparaginyl-tRNA(Asn) + L-Glutamate + Orthophosphate + ADP <=> L-Aspartyl-tRNA(Asn) + L-Glutamine + ATP + H2O (R04212, EC 6.3.5.6). Catalysed by aspartyl-tRNA(Asn)/glutamyl-tRNA(Gln) amidotransferase subunit A: gatA (K7I13_05550); aspartyl-tRNA(Asn)/glutamyl-tRNA(Gln) amidotransferase subunit B: gatB (K7I13_05545); aspartyl-tRNA(Asn)/glutamyl-tRNA(Gln) amidotransferase subunit C: gatC (K7I13_05555).
* L-Cysteine => L-Cysteinyl-tRNA(Cys). ATP + L-Cysteine + tRNA(Cys) <=> AMP + Diphosphate + L-Cysteinyl-tRNA(Cys) (R03650, EC 6.1.1.16). Catalysed by cysteinyl-tRNA synthetase: K7I13_05085.
* Glutaminyl-tRNA => L-Glutamyl-tRNA(Gln). Glutaminyl-tRNA + L-Glutamate + Orthophosphate + ADP <=> L-Glutamyl-tRNA(Gln) + L-Glutamine + ATP + H2O (R03905, EC 6.3.5.7). Catalysed by aspartyl-tRNA(Asn)/glutamyl-tRNA(Gln) amidotransferase subunit A: gatA; aspartyl-tRNA(Asn)/glutamyl-tRNA(Gln) amidotransferase subunit B: gatB; aspartyl-tRNA(Asn)/glutamyl-tRNA(Gln) amidotransferase subunit C: gatC.
* Glycine => Glycyl-tRNA(Gly). ATP + Glycine + tRNA(Gly) <=> AMP + Diphosphate + Glycyl-tRNA(Gly) (R03654, EC 6.1.1.14). Catalysed by glycyl-tRNA synthetase: K7I13_13380.
* L-Isoleucine => L-Isoleucyl-tRNA(Ile). ATP + L-Isoleucine + tRNA(Ile) <=> AMP + Diphosphate + L-Isoleucyl-tRNA(Ile) (R03656, EC 6.1.1.5). Catalysed by isoleucyl-tRNA synthetase: ileS (K7I13_00455).
* L-Lysine => L-Lysyl-tRNA. ATP + L-Lysine + tRNA(Lys) <=> AMP + Diphosphate + L-Lysyl-tRNA (R03658, EC 6.1.1.6). Catalysed by lysyl-tRNA synthetase, class I: lysS (K7I13_07010).
* L-Methionine => L-Methionyl-tRNA. ATP + L-Methionine + tRNA(Met) <=> AMP + Diphosphate + L-Methionyl-tRNA (R03659, EC 6.1.1.10). Catalysed by methionyl-tRNA synthetase: metG (K7I13_01395).
* L-Methionyl-tRNA + 10-Formyltetrahydrofolate <=> Tetrahydrofolate + N-Formylmethionyl-tRNA (R03940, EC 2.1.2.9). Catalysed by methionyl-tRNA formyltransferase: fmt (K7I13_11960).
* L-Phenylalanine => L-Phenylalanyl-tRNA(Phe). ATP + L-Phenylalanine + tRNA(Phe) <=> AMP + Diphosphate + L-Phenylalanyl-tRNA(Phe) (R03660, EC 6.1.1.20). Catalysed by phenylalanyl-tRNA synthetase alpha chain: K7I13_09060.
* L-Proline => L-Prolyl-tRNA(Pro). ATP + L-Proline + tRNA(Pro) <=> AMP + Diphosphate + L-Prolyl-tRNA(Pro) (R03661, EC 6.1.1.15). Catalysed by prolyl-tRNA synthetase: K7I13_06550.
* L-Serine => L-Seryl-tRNA(Ser). ATP + L-Serine + tRNA(Ser) <=> AMP + Diphosphate + L-Seryl-tRNA(Ser) (R03662, EC 6.1.1.11). Catalysed by seryl-tRNA synthetase: serS (K7I13_13275).
* L-Threonine => L-Threonyl-tRNA(Thr). ATP + L-Threonine + tRNA(Thr) <=> AMP + Diphosphate + L-Threonyl-tRNA(Thr) (R03663, EC 6.1.1.3). Catalysed by threonyl-tRNA synthetase: thrS (K7I13_04450).
* L-Tryptophan => L-Tryptophanyl-tRNA(Trp). ATP + L-Tryptophan + tRNA(Trp) <=> AMP + Diphosphate + L-Tryptophanyl-tRNA(Trp) (R03664, EC 6.1.1.2). Catalysed by tryptophanyl-tRNA synthetase: trpS (K7I13_14300).
* L-Valine => L-Valyl-tRNA(Val). ATP + L-Valine + tRNA(Val) <=> AMP + Diphosphate + L-Valyl-tRNA(Val) (R03665, EC 6.1.1.9). Catalysed by valyl-tRNA synthetase: K7I13_03390.
* L-Aspartate => L-Aspartyl-tRNA(Asp). tRNA(Asp) + L-Aspartate + ATP <=> L-Aspartyl-tRNA(Asp) + Diphosphate + AMP (R05577, EC 6.1.1.12). Catalysed by aspartyl-tRNA synthetase: aspS (K7I13_08375).
* L-Glutamate => L-Glutamyl-tRNA(Glu). tRNA(Glu) + L-Glutamate + ATP <=> L-Glutamyl-tRNA(Glu) + Diphosphate + AMP (R05578, EC 6.1.1.17). Catalysed by glutamyl-tRNA synthetase: gltX (K7I13_13375).
* L-Serine => L-Seryl-tRNA(Sec). ATP + L-Serine + tRNA(Sec) <=> AMP + Diphosphate + L-Seryl-tRNA(Sec) (R08218, EC 6.1.1.11). Catalysed by seryl-tRNA synthetase: serS.

[Other genes on the map]
* K7I13_10640: tRNA-Ala [K14218]
* K7I13_09660: tRNA-Ala [K14218]
* K7I13_02565: tRNA-Ala [K14218]
* K7I13_01080: tRNA-Arg [K14219]
* K7I13_11995: tRNA-Arg [K14219]
* K7I13_09635: tRNA-Arg [K14219]
* K7I13_15065: tRNA-Arg [K14219]
* K7I13_02185: tRNA-Arg [K14219]
* K7I13_03510: tRNA-Asn [K14220]
* K7I13_03975: tRNA-Asp [K14221]
* K7I13_11880: tRNA-Cys [K14222]
* K7I13_04030: tRNA-Gln [K14223]
* K7I13_04135: tRNA-Gln [K14223]
* K7I13_00360: tRNA-Glu [K14224]
* K7I13_04130: tRNA-Glu [K14224]
* K7I13_13290: tRNA-Gly [K14225]
* K7I13_14920: tRNA-Gly [K14225]
* K7I13_01630: tRNA-Gly [K14225]
* K7I13_15070: tRNA-His [K14226]
* K7I13_12865: tRNA-Ile [K14227]
* K7I13_14925: tRNA-Leu [K14228]
* K7I13_10065: tRNA-Leu [K14228]
* K7I13_02975: tRNA-Leu [K14228]
* K7I13_05615: tRNA-Leu [K14228]
* K7I13_15050: tRNA-Lys [K14229]
* K7I13_13515: tRNA-Lys [K14229]
* K7I13_05300: tRNA-Met [K14230]
* K7I13_12265: tRNA-Ile [K14230]
* K7I13_15175: tRNA-Met [K14230]
* K7I13_00160: tRNA-Phe [K14231]
* K7I13_02190: tRNA-Pro [K14232]
* K7I13_03970: tRNA-Pro [K14232]
* K7I13_03145: tRNA-Pro [K14232]
* K7I13_09640: tRNA-Ser [K14233]
* K7I13_09625: tRNA-Ser [K14233]
* K7I13_09630: tRNA-Ser [K14233]
* K7I13_09645: tRNA-Ser [K14233]
* K7I13_11790: tRNA-Thr [K14234]
* K7I13_01175: tRNA-Thr [K14234]
* K7I13_12495: tRNA-Thr [K14234]
* K7I13_12505: tRNA-Trp [K14235]
* K7I13_01180: tRNA-Tyr [K14236]
* K7I13_02985: tRNA-Val [K14237]
* K7I13_00760: tRNA-Val [K14237]
* K7I13_12755: tRNA-Val [K14237]

The pathway described above: Aminoacyl-tRNA biosynthesis - Brucepastera parasyntrophica
KEGG pathway bpaa00970
Class: Genetic Information Processing > Translation
